A KEGG organism pathway
Organism: Tichowtungia aerotolerans (Prokaryotes > Bacteria > Kiritimatiellota > Tichowtungia)
Projected from a reference pathway through KEGG orthologs, so not all of it need apply to this organism.

## Reaction sequence 1
1. Pyruvate + Thiamin diphosphate => 2-(alpha-Hydroxyethyl)thiamine diphosphate. Pyruvate + Thiamin diphosphate <=> 2-(alpha-Hydroxyethyl)thiamine diphosphate + CO2 (R00014, EC 1.2.4.1). Catalysed by pyruvate dehydrogenase E1 component: aceE (GT409_11715).
2. 2-(alpha-Hydroxyethyl)thiamine diphosphate + Enzyme N6-(lipoyl)lysine <=> [Dihydrolipoyllysine-residue acetyltransferase] S-acetyldihydrolipoyllysine + Thiamin diphosphate (R03270, EC 1.2.4.1). Catalysed by pyruvate dehydrogenase E1 component: aceE.
3. [Dihydrolipoyllysine-residue acetyltransferase] S-acetyldihydrolipoyllysine => Acetyl-CoA + Enzyme N6-(dihydrolipoyl)lysine. Acetyl-CoA + Enzyme N6-(dihydrolipoyl)lysine <=> CoA + [Dihydrolipoyllysine-residue acetyltransferase] S-acetyldihydrolipoyllysine (R02569, EC 2.3.1.12). Catalysed by pyruvate dehydrogenase E2 component (dihydrolipoyllysine-residue acetyltransferase): GT409_11000, GT409_11720.
* Alternative to steps 1-3: Pyruvate => Acetyl-CoA. Pyruvate + CoA + NAD+ <=> Acetyl-CoA + CO2 + NADH + H+ (R00209, EC 1.2.1.104). Catalysed by pyruvate dehydrogenase E1 component: aceE; dihydrolipoyl dehydrogenase: lpdA (GT409_11005); pyruvate dehydrogenase E2 component (dihydrolipoyllysine-residue acetyltransferase): GT409_11000, GT409_11720. Alternatively: 2 Reduced ferredoxin + Acetyl-CoA + CO2 + 2 H+ <=> 2 Oxidized ferredoxin + Pyruvate + CoA (R01196, EC 1.2.7.1). Catalysed by pyruvate-ferredoxin/flavodoxin oxidoreductase: nifJ (GT409_09300). Alternatively: Pyruvate + CoA + Oxidized flavodoxin <=> Acetyl-CoA + CO2 + Reduced flavodoxin (R10866, EC 1.2.8.1). Catalysed by pyruvate-ferredoxin/flavodoxin oxidoreductase: nifJ.
4. Enzyme N6-(dihydrolipoyl)lysine <=> Enzyme N6-(lipoyl)lysine. Enzyme N6-(dihydrolipoyl)lysine + NAD+ <=> Enzyme N6-(lipoyl)lysine + NADH + H+ (R07618, EC 1.8.1.4). Catalysed by dihydrolipoyl dehydrogenase: lpdA.

## Reaction sequence 2
1. Octanoyl-[acp] => [Lipoyl-carrier protein E2]-N6-octanoyl-L-lysine. Octanoyl-[acp] + Lipoyl-carrier protein E2 <=> [Lipoyl-carrier protein E2]-N6-octanoyl-L-lysine + Acyl-carrier protein (R12427, EC 2.3.1.181). Catalysed by lipoyl(octanoyl) transferase: lipB (GT409_11115).
2. [Lipoyl-carrier protein E2]-N6-octanoyl-L-lysine => Enzyme N6-(dihydrolipoyl)lysine. [Lipoyl-carrier protein E2]-N6-octanoyl-L-lysine + [Fe-S] cluster scaffold protein carrying a [4Fe-4S]2+ cluster + 2 S-Adenosyl-L-methionine + 2 Reduced [2Fe-2S] ferredoxin + 8 H+ <=> Enzyme N6-(dihydrolipoyl)lysine + [Fe-S] cluster scaffold protein + 2 Hydrogen sulfide + 4 Fe2+ + 2 L-Methionine + 2 5'-Deoxyadenosine + 2 Oxidized [2Fe-2S] ferredoxin (R12423, EC 2.8.1.8). Catalysed by lipoyl synthase: lipA (GT409_09890), lipA (GT409_12530).
3. From the substrate of step 1: Octanoyl-[acp] => [Glycine cleavage system H]-N6-octanoyl-L-lysine. Octanoyl-[acp] + Glycine cleavage system H <=> [Glycine cleavage system H]-N6-octanoyl-L-lysine + Acyl-carrier protein (R12428, EC 2.3.1.181). Catalysed by lipoyl(octanoyl) transferase: lipB.
4. [Glycine cleavage system H]-N6-octanoyl-L-lysine => Dihydrolipoylprotein. [Glycine cleavage system H]-N6-octanoyl-L-lysine + [Fe-S] cluster scaffold protein carrying a [4Fe-4S]2+ cluster + 2 S-Adenosyl-L-methionine + 2 Reduced [2Fe-2S] ferredoxin + 8 H+ <=> Dihydrolipoylprotein + [Fe-S] cluster scaffold protein + 2 Hydrogen sulfide + 4 Fe2+ + 2 L-Methionine + 2 5'-Deoxyadenosine + 2 Oxidized [2Fe-2S] ferredoxin (R12424, EC 2.8.1.8). Catalysed by lipoyl synthase: lipA.

## Reaction sequence 3
1. Glycine + Lipoylprotein <=> [Protein]-S8-aminomethyldihydrolipoyllysine + CO2 (R03425, EC 1.4.4.2). Catalysed by glycine cleavage system P protein (glycine dehydrogenase) subunit 1: GT409_11575; glycine cleavage system P protein (glycine dehydrogenase) subunit 2: GT409_11580.
2. [Protein]-S8-aminomethyldihydrolipoyllysine + Tetrahydrofolate <=> Dihydrolipoylprotein + 5,10-Methylenetetrahydrofolate + Ammonia (R04125, EC 2.1.2.10). Catalysed by glycine cleavage system T protein (aminomethyltransferase): gcvT (GT409_09595).
3. Dihydrolipoylprotein <=> Lipoylprotein. Dihydrolipoylprotein + NAD+ <=> Lipoylprotein + NADH + H+ (R03815, EC 1.8.1.4). Catalysed by dihydrolipoyl dehydrogenase: lpdA.
4. From the substrate of step 2: Glycine + Tetrahydrofolate => Ammonia + 5,10-Methylenetetrahydrofolate. Glycine + Tetrahydrofolate + NAD+ <=> 5,10-Methylenetetrahydrofolate + Ammonia + CO2 + NADH + H+ (R01221, EC 1.4.1.27). Catalysed by glycine cleavage system P protein (glycine dehydrogenase) subunit 1: GT409_11575; glycine cleavage system P protein (glycine dehydrogenase) subunit 2: GT409_11580; dihydrolipoyl dehydrogenase: lpdA; glycine cleavage system T protein (aminomethyltransferase): gcvT; glycine cleavage system H protein: gcvH (GT409_11110).

## Further reactions
* Links Thiamin diphosphate + 3-Methyl-2-oxobutanoic acid and 2-Methyl-1-hydroxypropyl-ThPP. 3-Methyl-2-oxobutanoic acid + Thiamin diphosphate <=> 2-Methyl-1-hydroxypropyl-ThPP + CO2 (R07599, EC 1.2.4.4). Catalysed by 2-oxoisovalerate dehydrogenase E1 component: GT409_01975, GT409_11010.
* Links 2-Methyl-1-hydroxypropyl-ThPP + Enzyme N6-(lipoyl)lysine and Thiamin diphosphate + [Dihydrolipoyllysine-residue (2-methylpropanoyl)transferase] S-(2-methylpropanoyl)dihydrolipoyllysine. 2-Methyl-1-hydroxypropyl-ThPP + Enzyme N6-(lipoyl)lysine <=> [Dihydrolipoyllysine-residue (2-methylpropanoyl)transferase] S-(2-methylpropanoyl)dihydrolipoyllysine + Thiamin diphosphate (R07600, EC 1.2.4.4). Catalysed by 2-oxoisovalerate dehydrogenase E1 component: GT409_01975, GT409_11010.
* Links Thiamin diphosphate + 4-Methyl-2-oxopentanoate and 3-Methyl-1-hydroxybutyl-ThPP. 4-Methyl-2-oxopentanoate + Thiamin diphosphate <=> 3-Methyl-1-hydroxybutyl-ThPP + CO2 (R07601, EC 1.2.4.4). Catalysed by 2-oxoisovalerate dehydrogenase E1 component: GT409_01975, GT409_11010.
* Links 3-Methyl-1-hydroxybutyl-ThPP + Enzyme N6-(lipoyl)lysine and Thiamin diphosphate + [Dihydrolipoyllysine-residue (2-methylpropanoyl)transferase] S-(3-methylbutanoyl)dihydrolipoyllysine. 3-Methyl-1-hydroxybutyl-ThPP + Enzyme N6-(lipoyl)lysine <=> [Dihydrolipoyllysine-residue (2-methylpropanoyl)transferase] S-(3-methylbutanoyl)dihydrolipoyllysine + Thiamin diphosphate (R07602, EC 1.2.4.4). Catalysed by 2-oxoisovalerate dehydrogenase E1 component: GT409_01975, GT409_11010.
* Links Thiamin diphosphate + (S)-3-Methyl-2-oxopentanoic acid and 2-Methyl-1-hydroxybutyl-ThPP. (S)-3-Methyl-2-oxopentanoic acid + Thiamin diphosphate <=> 2-Methyl-1-hydroxybutyl-ThPP + CO2 (R07603, EC 1.2.4.4). Catalysed by 2-oxoisovalerate dehydrogenase E1 component: GT409_01975, GT409_11010.
* Links 2-Methyl-1-hydroxybutyl-ThPP + Enzyme N6-(lipoyl)lysine and Thiamin diphosphate + [Dihydrolipoyllysine-residue (2-methylpropanoyl)transferase] S-(2-methylbutanoyl)dihydrolipoyllysine. 2-Methyl-1-hydroxybutyl-ThPP + Enzyme N6-(lipoyl)lysine <=> [Dihydrolipoyllysine-residue (2-methylpropanoyl)transferase] S-(2-methylbutanoyl)dihydrolipoyllysine + Thiamin diphosphate (R07604, EC 1.2.4.4). Catalysed by 2-oxoisovalerate dehydrogenase E1 component: GT409_01975, GT409_11010.
* (R)-Lipoate => Lipoyl-AMP. ATP + (R)-Lipoate <=> Diphosphate + Lipoyl-AMP (R07770, EC 6.3.1.20). Catalysed by lipoate---protein ligase: GT409_02295.
* Octanoic acid => [Lipoyl-carrier protein E2]-N6-octanoyl-L-lysine. ATP + Octanoic acid + Lipoyl-carrier protein E2 <=> [Lipoyl-carrier protein E2]-N6-octanoyl-L-lysine + AMP + Diphosphate (R12429, EC 6.3.1.20). Catalysed by lipoate---protein ligase: GT409_02295.
* (R)-Lipoate => Lipoylprotein. ATP + (R)-Lipoate + Glycine cleavage system H <=> Lipoylprotein + AMP + Diphosphate (R12433, EC 6.3.1.20). Catalysed by lipoate---protein ligase: GT409_02295.
* Dihydrolipoate => Dihydrolipoyl-AMP. ATP + Dihydrolipoate <=> Dihydrolipoyl-AMP + Diphosphate (R12434). Catalysed by lipoate---protein ligase: GT409_02295.
* (R)-Lipoate => Enzyme N6-(lipoyl)lysine. ATP + (R)-Lipoate + Lipoyl-carrier protein E2 <=> Enzyme N6-(lipoyl)lysine + AMP + Diphosphate (R12449, EC 6.3.1.20). Catalysed by lipoate---protein ligase: GT409_02295.

Name of this pathway: Lipoic acid metabolism - Tichowtungia aerotolerans
KEGG pathway taer00785
Class: Metabolism > Metabolism of cofactors and vitamins

## Modules complete in this genome
* Glycine cleavage system (M00621)
* Pyruvate oxidation, pyruvate => acetyl-CoA (M00307)
* Lipoic acid biosynthesis, plants and bacteria, octanoyl-ACP => dihydrolipoyl-E2/H (M00881)
